Starch and sucrose metabolism in Paraclostridium dentum
Subsystem of 2662455.3 (emmamglass/ProbioticsAndWomensHealth), a genome-scale metabolic model of Paraclostridium dentum. It holds 12 reactions and 16 genes.
The model file names no subsystems; reactions are grouped by the subsystem or pathway that their identifiers have in BiGG, VMH, KEGG or MetaCyc, so a group may be only a fragment of its pathway.
Identifiers like dori:FH5T_18340 are KEGG genes, often of other species, which seem to stand in for this genome's matching genes.

1. Sucrose:Phosphate Alpha-D-Glucosyltransferase, EC 2.4.1.7
   Sucrose + Phosphate <=> D-Fructose + Glucose-1-phosphate  (cytosol)
   Genes: dori:FH5T_18340

2. 1,4-alpha-D-Glucan:orthophosphate alpha-D-glucosyltransferase, EC 2.4.1.1
   Glucose-1-phosphate + Amylose <=> Starch + Phosphate  (cytosol)
   Genes: let:O77CONTIG1_04657 or cts:Ctha_0907 or psor:RSJ16_16750

3. Ctp:Alpha-D-Glucose-1-Phosphate Cytidylyltransferase, EC 2.7.7.33
   CTP + Glucose-1-phosphate <=> CDP-glucose + PPi  (cytosol)
   Genes: cle:Clole_1706

4. Adenosine Diphosphate Glucose Pyrophosphorylase, EC 2.7.7.27
   ATP + Glucose-1-phosphate => ADPglucose + PPi  (cytosol)
   Genes: psor:RSJ16_16765 or psor:RSJ16_16760

5. UDP glucuronic epimerase, EC 5.1.3.6
   UDPglucuronate <=> UDPgalacturonate  (cytosol)
   Genes: cfm:BJL90_06710

6. rxn11965, EC 2.7.1.69
   TRHL + Protein N-pros-phosphohistidine <=> Trehalose 6-phosphate + Protein histidine  (cytosol)
   Genes: pdc:CDIF630_02920

7. Protein-N(pai)-phosphohistidine:sugar N(pai)-phosphotransferase, EC 2.7.1.69
   Maltose + Protein N-pros-phosphohistidine <=> maltose-6-phosphate + Protein histidine  (cytosol)
   Genes: pdc:CDIF630_02920 or erm:EYR00_15485 or psor:RSJ16_06580

8. R06212, EC 2.7.1.69
   Sucrose + Protein N-pros-phosphohistidine <=> 6-Phosphosucrose + Protein histidine  (cytosol)
   Genes: cbv:U729_652

9. D-Glucoside glucohydrolase, EC 3.2.1.21
   D-Glucoside + H2O <=> ROH + D-Glucose  (cytosol)
   Genes: roc:HF520_00675 or now:GBF35_11770

10. Cellobiose Glucohydrolase, EC 3.2.1.21
   CELB + H2O <=> 2 beta-D-Glucose  (cytosol)
   Genes: roc:HF520_00675 or now:GBF35_11770

11. maltose glucohydrolase, EC 3.2.1.20
   H2O + Maltose <=> 2 ALPHA-D-GLUCOSE  (cytosol)
   Genes: cbe:Cbei_1443 or psor:RSJ16_06590

12. R06088, EC 3.2.1.20, 3.2.1.26, 3.2.1.48
   H2O + Sucrose <=> FRUCTOSE + ALPHA-D-GLUCOSE  (cytosol)
   Genes: cbe:Cbei_1443 or psor:RSJ16_06590